# Vesicle trafficking > post-Golgi trafficking > vesicle tethering > RAB-GTPase activities > B-class RAB GTPase

Organism: Elaeis guineensis
Source: MapMan bin assignment (PLAZA 5.0)

Genes assigned to this bin (3):
- p5.00_sc00001_p0181
- p5.00_sc00012_p0001
- p5.00_sc00087_p0015

Identifier: 22.3.4.1.2
Parent bin: Vesicle trafficking > post-Golgi trafficking > vesicle tethering > RAB-GTPase activities
